RNA processing > pre-mRNA splicing > spliceosome assembly and disassembly > Intron-Lariat Spliceosome (ILS) complex > helicase component Prp43
Calamus simplicifolius, MapMan bin assignment (PLAZA 5.0)

Identifier: 16.2.7.3.3
Parent bin: RNA processing > pre-mRNA splicing > spliceosome assembly and disassembly > Intron-Lariat Spliceosome (ILS) complex

Genes assigned to this bin (1):
- CALSI_Maker00040501
